Coenzyme A biosynthesis in Corynebacterium variabile

Class: Cofactor biosynthesis. Proteins placed by automatic annotation (unreviewed entries).

Sub-pathway: CoA from (R)-pantothenate
Step 1 of 5: pantothenate kinase (EC 2.7.1.33). Genes: coaA (CVAR292_01326, A0A0X2NME1)
  (R)-pantothenate + ATP = (R)-4'-phosphopantothenate + ADP + H(+) [RHEA:16373]
Step 3 of 5: phosphopantothenoylcysteine decarboxylase (EC 4.1.1.36); phosphopantothenate--cysteine ligase (CTP) (EC 6.3.2.5). Genes: coaBC (CVAR292_01857, A0A0X2NLY6)
  N-[(R)-4-phosphopantothenoyl]-L-cysteine + H(+) = (R)-4'-phosphopantetheine + CO2 [RHEA:16793]
  (R)-4'-phosphopantothenate + L-cysteine + CTP = N-[(R)-4-phosphopantothenoyl]-L-cysteine + CMP + diphosphate + H(+) [RHEA:19397]
Step 4 of 5: pantetheine-phosphate adenylyltransferase (EC 2.7.7.3). Genes: coaD (CVAR292_02266, A0A0X2NN44)
  (R)-4'-phosphopantetheine + ATP + H(+) = 3'-dephospho-CoA + diphosphate [RHEA:19801]
Step 5 of 5: dephospho-CoA kinase (EC 2.7.1.24). Genes: coaE (CVAR292_00676, A0A0X8XUY6)
  3'-dephospho-CoA + ATP = ADP + CoA + H(+) [RHEA:18245]
